Organism: Tessaracoccus lapidicaptus. Proteins placed by automatic annotation (unreviewed entries).

Sub-pathway: XMP from IMP
Step 1 of 1: IMP dehydrogenase (EC 1.1.1.205). Genes: guaB (BCR15_00975, A0A1C0AQJ8)
  IMP + NAD(+) + H2O = XMP + NADH + H(+) [RHEA:11708]

Pathway: XMP biosynthesis via de novo pathway (purine metabolism) in Tessaracoccus lapidicaptus.
